Fatty acid biosynthesis in Pararhodobacter marinus

Class: Lipid metabolism. Proteins placed by automatic annotation (unreviewed entries).

Member: enoyl-[acyl-carrier-protein] reductase (NADH) (EC 1.3.1.9). Genes: C4N9_20665 (A0A2U2C468), C4N9_09680 (A0A2U2CB05)
  a 2,3-saturated acyl-[ACP] + NAD(+) = a (2E)-enoyl-[ACP] + NADH + H(+) [RHEA:10240]
Member: beta-ketoacyl-[acyl-carrier-protein] synthase III (EC 2.3.1.180). Genes: fabH (C4N9_05015, A0A2U2CE08)
  malonyl-[ACP] + acetyl-CoA + H(+) = 3-oxobutanoyl-[ACP] + CO2 + CoA [RHEA:12080]
Member: 3-hydroxyacyl-[acyl-carrier-protein] dehydratase (EC 4.2.1.59). Genes: C4N9_09720 (A0A2U2CB44)
  a (3R)-hydroxyacyl-[ACP] = a (2E)-enoyl-[ACP] + H2O [RHEA:13097]
Member: 3-oxoacyl-[acyl-carrier-protein] reductase (EC 1.1.1.100). Genes: C4N9_13100 (A0A2U2C8T5)
  a (3R)-hydroxyacyl-[ACP] + NADP(+) = a 3-oxoacyl-[ACP] + NADPH + H(+) [RHEA:17397]
Member: beta-ketoacyl-[acyl-carrier-protein] synthase I (EC 2.3.1.41); beta-ketoacyl-[acyl-carrier-protein] synthase II (EC 2.3.1.179). Genes: fabF (C4N9_13095, A0A2U2C8T9)
  a fatty acyl-[ACP] + malonyl-[ACP] + H(+) = a 3-oxoacyl-[ACP] + holo-[ACP] + CO2 [RHEA:22836]
  (9Z)-hexadecenoyl-[ACP] + malonyl-[ACP] + H(+) = 3-oxo-(11Z)-octadecenoyl-[ACP] + holo-[ACP] + CO2 [RHEA:55040]
Other members. Genes: accB (C4N9_15350, A0A2U2C7G4), acpP (C4N9_13110, A0A2U2C904), accB (C4N9_05750, A0A2U2CEB6)
